One subsystem of EMBL GEMs Chryseobacterium soli DSM 19298, a genome-scale metabolic model of Chryseobacterium soli DSM 19298: 7 reactions and 7 genes.
The model file names no subsystems; reactions are grouped by the subsystem or pathway that their identifiers have in BiGG, VMH, KEGG or MetaCyc, so a group may be only a fragment of its pathway.

reaction | equation | compartment | EC | gene rule | PMID
Acetyl CoA C acyltransferase  decanoyl CoA | Acetyl-CoA + Decanoyl CoA <=> 3-Oxododecanoyl-CoA + CoA | cytosol | 2.3.1.16 | WP_034714643.1 | -
Acetyl CoA C acyltransferase  dodecanoyl CoA | Acetyl-CoA + Dodecanoyl CoA n C120CoA <=> 3-Oxotetradecanoyl-CoA + CoA | cytosol | - | WP_034714643.1 | -
Acyl CoA dehydrogenase  2 methylbutnoyl CoA | O2 + 2 2-Methylbutanoyl-CoA => 2 H2O + 2 Trans-2-Methylbut-2-enoyl-CoA | cytosol | 1.3.99.2 | WP_034711178.1 or WP_034714639.1 | -
Acyl CoA dehydrogenase  decanoyl CoA | NAD+ + Decanoyl CoA <=> Trans-Dec-2-enoyl-CoA + H+ + NADH | cytosol | 1.1.1, 1.3.99.3 | WP_034711031.1 | -
Acyl CoA dehydrogenase  dodecanoyl CoA | NAD+ + Dodecanoyl CoA n C120CoA <=> H+ + NADH + Trans Dodec 2 enoyl CoA | cytosol | - | WP_034711031.1 | -
3 hydroxyacyl CoA dehydrogenase | NAD+ + 3-Hydroxy-2-methylpropanoate => H+ + NADH + S Methylmalonate semialdehyde | cytosol | - | WP_034714647.1 | -
B-ketoacyl synthetase (n-C14:0) | Acetyl-CoA + 17 H+ + 6 Malonyl-CoA + 12 NADPH => 6 CO2 + 7 CoA + 5 H2O + 12 NADP+ + Tetradecanoate (n-C14:0) | cytosol | 2.3.1.41 | WP_034708570.1 and WP_034714614.1 | -

Genes: WP_034714643.1, WP_034711178.1, WP_034714639.1, WP_034711031.1, WP_034714647.1, WP_034708570.1, WP_034714614.1

Subsystem: Lipids